Organism: Novosphingobium mathurense. Proteins placed by automatic annotation (unreviewed entries).

Member: enoyl-[acyl-carrier-protein] reductase (NADH) (EC 1.3.1.9). Genes: SAMN06295987_102147 (A0A1U6HCM5)
  a 2,3-saturated acyl-[ACP] + NAD(+) = a (2E)-enoyl-[ACP] + NADH + H(+) [RHEA:10240]
Member: beta-ketoacyl-[acyl-carrier-protein] synthase III (EC 2.3.1.180). Genes: fabH (SAMN06295987_101985, A0A1U6H0R0)
  malonyl-[ACP] + acetyl-CoA + H(+) = 3-oxobutanoyl-[ACP] + CO2 + CoA [RHEA:12080]
Member: 3-oxoacyl-[acyl-carrier-protein] reductase (EC 1.1.1.100). Genes: SAMN06295987_101580 (A0A1U6GVA7)
  a (3R)-hydroxyacyl-[ACP] + NADP(+) = a 3-oxoacyl-[ACP] + NADPH + H(+) [RHEA:17397]
Member: beta-ketoacyl-[acyl-carrier-protein] synthase I (EC 2.3.1.41); beta-ketoacyl-[acyl-carrier-protein] synthase II (EC 2.3.1.179). Genes: SAMN06295987_10898 (A0A1U6IKZ6)
  a fatty acyl-[ACP] + malonyl-[ACP] + H(+) = a 3-oxoacyl-[ACP] + holo-[ACP] + CO2 [RHEA:22836]
  (9Z)-hexadecenoyl-[ACP] + malonyl-[ACP] + H(+) = 3-oxo-(11Z)-octadecenoyl-[ACP] + holo-[ACP] + CO2 [RHEA:55040]
Other members. Genes: SAMN06295987_101418 (A0A1U6GTR7), acpP (SAMN06295987_10897, A0A1U6IL16)

Pathway: fatty acid biosynthesis (lipid metabolism) in Novosphingobium mathurense.
